A KEGG organism pathway
Organism: Tatumella sp. TA1 (Prokaryotes > Bacteria > Enterobacteria > Tatumella)
Genes are placed on KEGG's reference pathway by orthology. The organism may not use every step.
Only part of this genome's gene assignments is listed here.

Reaction sequence 1
1) L-Serine <=> O-Acetyl-L-serine. L-Serine + Acetyl-CoA <=> O-Acetyl-L-serine + CoA (R00586, EC 2.3.1.30). Catalysed by serine O-acetyltransferase: EFZ10_16305.
2) O-Acetyl-L-serine + Hydrogen sulfide => L-Cysteine. O-Acetyl-L-serine + Hydrogen sulfide <=> L-Cysteine + Acetate (R00897, EC 2.5.1.47). Catalysed by cysteine synthase: cysK (EFZ10_09990).

Reaction sequence 2 (genes listed for only part of it)
1) L-Methionine => S-Adenosyl-L-methionine. Orthophosphate + Diphosphate + S-Adenosyl-L-methionine <=> ATP + L-Methionine + H2O (R00177, EC 2.5.1.6). Catalysed by S-adenosylmethionine synthetase: metK (EFZ10_12500).
2) S-Adenosyl-L-methionine => S-Adenosyl-L-homocysteine. S-Adenosyl-L-methionine + DNA cytosine <=> S-Adenosyl-L-homocysteine + 5-Methylcytosine in DNA (R04858, EC 2.1.1.37). Catalysed by DNA (cytosine-5)-methyltransferase 1: dcm (EFZ10_07625), dcm (EFZ10_16370).
3) S-Adenosyl-L-homocysteine => L-Homocysteine. Reaction R00192.
4) L-Serine + L-Homocysteine => L-Cystathionine. Reaction R01290.

Further reactions
  5'-Methylthioadenosine => 5-Methylthio-D-ribose. 5'-Methylthioadenosine + H2O <=> Adenine + 5-Methylthio-D-ribose (R01401, EC 3.2.2.9). Catalysed by adenosylhomocysteine nucleosidase: mtnN (EFZ10_11650).
  5'-Methylthioadenosine => S-Methyl-5-thio-D-ribose 1-phosphate. 5'-Methylthioadenosine + Orthophosphate <=> Adenine + S-Methyl-5-thio-D-ribose 1-phosphate (R01402, EC 2.4.2.28). Catalysed by purine-nucleoside/S-methyl-5'-thioadenosine phosphorylase / adenosine deaminase: pgeF (EFZ10_11190).
  L-Aspartate => 4-Phospho-L-aspartate. ATP + L-Aspartate <=> ADP + 4-Phospho-L-aspartate (R00480, EC 2.7.2.4). Catalysed by aspartate kinase: lysC (EFZ10_14210).
  4-Phospho-L-aspartate => L-Aspartate 4-semialdehyde. L-Aspartate 4-semialdehyde + Orthophosphate + NADP+ <=> 4-Phospho-L-aspartate + NADPH + H+ (R02291, EC 1.2.1.11). Catalysed by aspartate-semialdehyde dehydrogenase: asd (EFZ10_00200).
  O-Succinyl-L-homoserine => L-Cystathionine. O-Succinyl-L-homoserine + L-Cysteine <=> L-Cystathionine + Succinate (R03260, EC 2.5.1.48). Catalysed by cystathionine gamma-synthase: EFZ10_15180.
  L-Homocysteine => L-Methionine. 5-Methyltetrahydropteroyltri-L-glutamate + L-Homocysteine <=> Tetrahydropteroyltri-L-glutamate + L-Methionine (R04405, EC 2.1.1.14). Catalysed by 5-methyltetrahydropteroyltriglutamate--homocysteine methyltransferase: EFZ10_01795.
  S-Adenosyl-L-homocysteine => S-Ribosyl-L-homocysteine. S-Adenosyl-L-homocysteine + H2O <=> S-Ribosyl-L-homocysteine + Adenine (R00194, EC 3.2.2.9). Catalysed by adenosylhomocysteine nucleosidase: mtnN.
  O-Acetyl-L-homoserine => L-Homocysteine. O-Acetyl-L-homoserine + Thiosulfate + Thioredoxin + H+ <=> L-Homocysteine + Sulfite + Thioredoxin disulfide + Acetate (R02026). Catalysed by cystathionine gamma-synthase: EFZ10_15180.
  O-Acetyl-L-homoserine => L-Cystathionine. O-Acetyl-L-homoserine + L-Cysteine <=> L-Cystathionine + Acetate (R03217, EC 2.5.1.48). Catalysed by cystathionine gamma-synthase: EFZ10_15180.
  O-Succinyl-L-homoserine => 2-Oxobutanoate. O-Succinyl-L-homoserine + H2O <=> 2-Oxobutanoate + Succinate + Ammonia (R00999, EC 2.5.1.48). Catalysed by cystathionine gamma-synthase: EFZ10_15180.
  O-Succinyl-L-homoserine => L-Homocysteine. O-Succinyl-L-homoserine + Hydrogen sulfide <=> L-Homocysteine + Succinate (R01288, EC 2.5.1.48). Catalysed by cystathionine gamma-synthase: EFZ10_15180.
  3-Sulfino-L-alanine => 3-Sulfinylpyruvate. 3-Sulfino-L-alanine + 2-Oxoglutarate <=> 3-Sulfinylpyruvate + L-Glutamate (R02619, EC 2.6.1.1). Catalysed by aspartate aminotransferase: EFZ10_05180.
  L-Cysteine <=> Mercaptopyruvate. L-Cysteine + 2-Oxoglutarate <=> Mercaptopyruvate + Glutamate (R00896, EC 2.6.1.1). Catalysed by aspartate aminotransferase: EFZ10_05180.
  L-Cysteate <=> 3-Sulfopyruvate. L-Cysteate + 2-Oxoglutarate <=> 3-Sulfopyruvate + L-Glutamate (R02433, EC 2.6.1.1). Catalysed by aspartate aminotransferase: EFZ10_05180.
  O-Phospho-L-serine <=> 3-Phosphonooxypyruvate. O-Phospho-L-serine + 2-Oxoglutarate <=> 3-Phosphonooxypyruvate + L-Glutamate (R04173, EC 2.6.1.52). Catalysed by phosphoserine aminotransferase: serC (EFZ10_05080).
  O-Phospho-L-serine => L-Cysteine. O-Phospho-L-serine + Hydrogen sulfide <=> L-Cysteine + Orthophosphate (R07274, EC 2.5.1.47). Catalysed by cysteine synthase: cysK.
  O-Acetyl-L-serine => S-Sulfo-L-cysteine. O-Acetyl-L-serine + Thiosulfate <=> S-Sulfo-L-cysteine + Acetate (R03132, EC 2.5.1.144). Catalysed by S-sulfo-L-cysteine synthase (O-acetyl-L-serine-dependent): cysM (EFZ10_10020).

Name of this pathway: Cysteine and methionine metabolism - Tatumella sp. TA1
KEGG pathway tatu00270
Class: Metabolism > Amino acid metabolism

Modules complete in this genome
  Cysteine biosynthesis, serine => cysteine (M00021)
